Organism: Moraxella cuniculi DSM 21768. Proteins placed by automatic annotation (unreviewed entries).

Sub-pathway: 3-deoxy-D-manno-octulosonate from D-ribulose 5-phosphate
Step 2 of 3: 3-deoxy-8-phosphooctulonate synthase (EC 2.5.1.55). Genes: kdsA (SAMN02745664_101172, A0A1N7DD16)
  D-arabinose 5-phosphate + phosphoenolpyruvate + H2O = 3-deoxy-alpha-D-manno-2-octulosonate-8-phosphate + phosphate [RHEA:14053]

Pathway: 3-deoxy-D-manno-octulosonate biosynthesis (carbohydrate biosynthesis) in Moraxella cuniculi DSM 21768.
